Pathway: Lysine biosynthesis - Methylococcus sp. EFPC2
KEGG pathway meef00300
Organism: Methylococcus sp. EFPC2 (Prokaryotes > Bacteria > other Gammaproteobacteria > Methylococcus)
Derived from the reference map by orthology, which does not show that the pathway is active here.
Only part of this genome's gene assignments is listed here.
Class: Metabolism > Amino acid metabolism

## Lysine biosynthesis, succinyl-DAP pathway, aspartate => lysine (module M00016, complete in this genome)
Step 1: L-Aspartate => 4-Phospho-L-aspartate. Reaction R00480.
Step 2: 4-Phospho-L-aspartate => L-Aspartate 4-semialdehyde. Reaction R02291.
Step 3: L-Aspartate 4-semialdehyde => (2S,4S)-4-Hydroxy-2,3,4,5-tetrahydrodipicolinate. Reaction R10147.
Step 4: (2S,4S)-4-Hydroxy-2,3,4,5-tetrahydrodipicolinate => 2,3,4,5-Tetrahydrodipicolinate. 2,3,4,5-Tetrahydrodipicolinate + NAD+ + H2O <=> (2S,4S)-4-Hydroxy-2,3,4,5-tetrahydrodipicolinate + NADH + H+ (R04198, EC 1.17.1.8). Catalysed by 4-hydroxy-tetrahydrodipicolinate reductase: dapB (JWZ97_02355). Alternatively: 2,3,4,5-Tetrahydrodipicolinate + NADP+ + H2O <=> (2S,4S)-4-Hydroxy-2,3,4,5-tetrahydrodipicolinate + NADPH + H+ (R04199, EC 1.17.1.8). Catalysed by 4-hydroxy-tetrahydrodipicolinate reductase: dapB.
Step 5: 2,3,4,5-Tetrahydrodipicolinate => N-Succinyl-2-L-amino-6-oxoheptanedioate. Succinyl-CoA + 2,3,4,5-Tetrahydrodipicolinate + H2O <=> CoA + N-Succinyl-2-L-amino-6-oxoheptanedioate (R04365, EC 2.3.1.117). Catalysed by 2,3,4,5-tetrahydropyridine-2,6-dicarboxylate N-succinyltransferase: dapD (JWZ97_18670).
Step 6: N-Succinyl-2-L-amino-6-oxoheptanedioate <=> N-Succinyl-LL-2,6-diaminoheptanedioate. N-Succinyl-LL-2,6-diaminoheptanedioate + 2-Oxoglutarate <=> N-Succinyl-2-L-amino-6-oxoheptanedioate + L-Glutamate (R04475, EC 2.6.1.17). Catalysed by N-succinyldiaminopimelate aminotransferase: dapC (JWZ97_18675).
Step 7: N-Succinyl-LL-2,6-diaminoheptanedioate => LL-2,6-Diaminoheptanedioate. N-Succinyl-LL-2,6-diaminoheptanedioate + H2O <=> Succinate + LL-2,6-Diaminoheptanedioate (R02734, EC 3.5.1.18). Catalysed by succinyl-diaminopimelate desuccinylase: dapE (JWZ97_17850).
Step 8: LL-2,6-Diaminoheptanedioate <=> meso-2,6-Diaminoheptanedioate (R02735, EC 5.1.1.7). Catalysed by diaminopimelate epimerase: dapF (JWZ97_18995).
Step 9: meso-2,6-Diaminoheptanedioate => L-Lysine. meso-2,6-Diaminoheptanedioate <=> L-Lysine + CO2 (R00451, EC 4.1.1.20). Catalysed by diaminopimelate decarboxylase: lysA (JWZ97_18990).

## Further reactions
  L-Homoserine <=> L-Aspartate 4-semialdehyde. L-Homoserine + NAD+ <=> L-Aspartate 4-semialdehyde + NADH + H+ (R01773, EC 1.1.1.3). Catalysed by homoserine dehydrogenase: JWZ97_10505.
  L-Homoserine <=> L-Aspartate 4-semialdehyde. L-Homoserine + NADP+ <=> L-Aspartate 4-semialdehyde + NADPH + H+ (R01775, EC 1.1.1.3). Catalysed by homoserine dehydrogenase: JWZ97_10505.

## Modules complete in this genome
  Lysine biosynthesis, succinyl-DAP pathway, aspartate => lysine (M00016)
